Organism: Beta vulgaris
Source: MapMan bin assignment (PLAZA 5.0)

Genes assigned to this bin (1):
- EL10Ac8g18314

MapMan bin: Carbohydrate metabolism > nucleotide sugar biosynthesis > UDP-D-galacturonic acid biosynthesis > salvage biosynthesis > galacturonokinase
Identifier: 3.13.4.2.1
Parent bin: Carbohydrate metabolism > nucleotide sugar biosynthesis > UDP-D-galacturonic acid biosynthesis > salvage biosynthesis
